Pathway: Streptomycin biosynthesis - Micromonospora robiginosa
KEGG pathway mfeu00521
Organism: Micromonospora robiginosa (Prokaryotes > Bacteria > Actinomycetota > Micromonospora)
Derived from the reference map by orthology, which does not show that the pathway is active here.
Class: Metabolism > Biosynthesis of other secondary metabolites

Streptomycin is an aminocyclitol-aminoglycoside antibiotic produced by Streptomyces griseus. Streptomycin consists of aminocyclitol (streptidine), 6-deoxyhexose (streptose), and N-methyl-L-glucosamine moieties, which are formed by independent biosynthetic pathways. All of the moieties are derived from D-glucose. The streptidine moiety is synthesized via myo-inositol, which is then oxidized at C-1 and transaminated to give scyllo-inosamine. After phosphorylation, the compound is transamidinated by arginine. The same procedure is repeated at the C-3 position. The streptose moiety is made from D-glucose via a dTDP-glucose pathway. The exact biosynthetic route for the N-methyl-L-glucosamine moiety is unknown, though the biosynthetic gene cluster have been proposed.

dTDP-L-Rha biosynthesis, Glc-1P => dTDP-L-Rha (module M00793, complete in this genome)
1) D-Glucose 1-phosphate => dTDP-glucose. dTTP + D-Glucose 1-phosphate <=> Diphosphate + dTDP-glucose (R02328, EC 2.7.7.24). Catalysed by glucose-1-phosphate thymidylyltransferase: rfbA (H1D33_12610), rfbA (H1D33_25730).
2) dTDP-glucose => dTDP-4-oxo-6-deoxy-D-glucose. dTDP-glucose <=> dTDP-4-oxo-6-deoxy-D-glucose + H2O (R06513, EC 4.2.1.46). Catalysed by dTDP-glucose 4,6-dehydratase: H1D33_06455, rfbB (H1D33_12615), rfbB (H1D33_25725).
3) dTDP-4-oxo-6-deoxy-D-glucose <=> dTDP-4-dehydro-beta-L-rhamnose (R06514, EC 5.1.3.13). Catalysed by dTDP-4-dehydrorhamnose 3,5-epimerase: H1D33_12605.
4) dTDP-4-dehydro-beta-L-rhamnose => dTDP-L-rhamnose. dTDP-L-rhamnose + NADP+ <=> dTDP-4-dehydro-beta-L-rhamnose + NADPH + H+ (R02777, EC 1.1.1.133). Catalysed by dTDP-4-dehydrorhamnose reductase: rfbD (H1D33_12620), H1D33_17585.

Further reactions
* D-Glucose 1-phosphate <=> D-Glucose 6-phosphate (R08639, EC 5.4.2.2). Catalysed by phosphoglucomutase: pgm (H1D33_16660).
* D-Glucose 6-phosphate <=> 1D-myo-Inositol 3-phosphate (R07324, EC 5.5.1.4). Catalysed by myo-inositol-1-phosphate synthase: H1D33_06785, H1D33_23870, H1D33_29610.
* 1D-myo-Inositol 3-phosphate => myo-Inositol. 1D-myo-Inositol 3-phosphate + H2O <=> myo-Inositol + Orthophosphate (R01187, EC 3.1.3.25). Catalysed by myo-inositol-1(or 4)-monophosphatase: H1D33_12090, H1D33_14775, H1D33_22485, H1D33_23915.
* myo-Inositol => 2,4,6/3,5-Pentahydroxycyclohexanone. myo-Inositol + NAD+ <=> 2,4,6/3,5-Pentahydroxycyclohexanone + NADH + H+ (R01183, EC 1.1.1.18). Catalysed by myo-inositol 2-dehydrogenase / D-chiro-inositol 1-dehydrogenase: H1D33_23920.
* D-Glucose => D-Glucose 6-phosphate. ATP + D-Glucose <=> ADP + D-Glucose 6-phosphate (R00299, EC 2.7.1.2). Catalysed by glucokinase: H1D33_04815, H1D33_13480, H1D33_18435, H1D33_28310.

Modules complete in this genome
* dTDP-L-Rha biosynthesis, Glc-1P => dTDP-L-Rha (M00793)
